AGORA2 Shewanella halifaxensis HAW EB4: Nucleotide salvage pathway
Organism: Shewanella halifaxensis HAW EB4
4 reactions and 5 genes.

1. Adenine Phosphoribosyltransferase, EC 2.4.2.7, 2.4.2.8
   Adenine + 5-Phospho-alpha-D-ribose 1-diphosphate → AMP + Diphosphate  (cytosol)
   Genes: Shewanella_halifaxensis_HAW_EB4__.RAST.CDS.1696

2. Guanine Phosphoribosyltransferase, EC 2.4.2.22, 2.4.2.7, 2.4.2.8
   Guanine + 5-Phospho-alpha-D-ribose 1-diphosphate → GMP + Diphosphate  (cytosol)
   Genes: (Shewanella_halifaxensis_HAW_EB4__.RAST.CDS.945 or Shewanella_halifaxensis_HAW_EB4__.RAST.CDS.806) or Shewanella_halifaxensis_HAW_EB4__.RAST.CDS.1968

3. Hypoxanthine Phosphoribosyltransferase (Hypoxanthine), EC 2.4.2.8
   Hypoxanthine + 5-Phospho-alpha-D-ribose 1-diphosphate → IMP + Diphosphate  (cytosol)
   Genes: Shewanella_halifaxensis_HAW_EB4__.RAST.CDS.806 or Shewanella_halifaxensis_HAW_EB4__.RAST.CDS.945

4. uracil phosphoribosyltransferase, EC 2.4.2.9
   5-Phospho-alpha-D-ribose 1-diphosphate + uracil → Diphosphate + UMP  (cytosol)
   Genes: unknown gene and Shewanella_halifaxensis_HAW_EB4__.RAST.CDS.1793